One subsystem of EMBL GEMs Nitrosomonas mobilis, a genome-scale metabolic model of Nitrosomonas mobilis: 19 reactions and 31 genes.
The model file names no subsystems; reactions are grouped by the subsystem or pathway that their identifiers have in BiGG, VMH, KEGG or MetaCyc, so a group may be only a fragment of its pathway.

reaction | equation | compartment | EC | gene rule | PMID
Alcohol dehydrogenase (ethanol, NADP) | Ethanol + NADP+ ⇌ Acetaldehyde + H+ + NADPH | cytosol | 1.1.1.1, 1.1.1.184, 1.1.1.2 | WP_090284615.1 or WP_090285749.1 | -
Enolase | D-Glycerate 2-phosphate ⇌ H2O + Phosphoenolpyruvate | cytosol | 4.2.1.11 | WP_090286722.1 | -
Pyruvate kinase | ADP + H+ + Phosphoenolpyruvate → ATP + Pyruvate | cytosol | 2.7.1.40 | WP_090283742.1 or WP_090284599.1 or WP_090286915.1 | -
Pyruvate dehydrogenase | CoA + NAD+ + Pyruvate → Acetyl-CoA + CO2 + NADH | cytosol | 2.3.1.12 | (WP_090286642.1 and WP_090286684.1 and WP_090286735.1) or (WP_090286642.1 and WP_090286735.1 and WP_090288521.1) | -
Phosphoenolpyruvate synthase | ATP + H2O + Pyruvate → AMP + 2 H+ + Phosphoenolpyruvate + Phosphate | cytosol | 2.7.9.2 | WP_090284655.1 | -
Fructose-bisphosphate aldolase | D-Fructose 1,6-bisphosphate ⇌ Dihydroxyacetone phosphate + Glyceraldehyde 3-phosphate | cytosol | 4.1.2.13 | WP_090286913.1 or WP_090287122.1 or WP_090288282.1 | -
Triose-phosphate isomerase | Dihydroxyacetone phosphate ⇌ Glyceraldehyde 3-phosphate | cytosol | 5.3.1.1 | WP_090287090.1 | -
Glyceraldehyde-3-phosphate dehydrogenase | Glyceraldehyde 3-phosphate + NAD+ + Phosphate ⇌ 3-Phospho-D-glyceroyl phosphate + H+ + NADH | cytosol | 1.2.1.59 | WP_090284265.1 or WP_090286919.1 | -
Glyceraldehyde-3-phosphate dehydrogenase (NAD(P)+) (phosphorylating) | 3-Phospho-D-glyceroyl phosphate + H+ + NADPH → Glyceraldehyde 3-phosphate + NADP+ + Phosphate | cytosol | 1.2.1.59 | WP_090284265.1 | -
Phosphoglycerate kinase | 3-Phospho-D-glycerate + ATP ⇌ 3-Phospho-D-glyceroyl phosphate + ADP | cytosol | 2.7.2.3 | WP_090286917.1 | -
Fructose-bisphosphatase | D-Fructose 1,6-bisphosphate + H2O → D-Fructose 6-phosphate + Phosphate | cytosol | 3.1.3.11 | WP_090286952.1 | -
Glucose-6-phosphate isomerase | D-Glucose 6-phosphate ⇌ D-Fructose 6-phosphate | cytosol | 5.3.1.9 | WP_090286669.1 | -
Hexokinase (D-glucose:ATP) | ATP + D-Glucose → ADP + D-Glucose 6-phosphate + H+ | cytosol | 2.7.1.2 | WP_090286383.1 | -
Phosphoglycerate mutase | D-Glycerate 2-phosphate ⇌ 3-Phospho-D-glycerate | cytosol | 5.4.2.12 | WP_090285855.1 or WP_090285946.1 or WP_090286215.1 | -
1,4-alpha-glucan branching enzyme (glycogen -> bglycogen) | Glycogen → Branching glycogen | cytosol | 2.4.1.18 | WP_090288509.1 | -
Glycogen debranching enzyme (bglycogen -> glycogen) | Branching glycogen → Glycogen | cytosol | 2.4.1.18 | - | -
Glycogen phosphorylase | Glycogen + Phosphate → D-Glucose 1-phosphate | cytosol | - | WP_090283424.1 or WP_090286460.1 or WP_090288509.1 | -
Glucose-1-phosphate adenylyltransferase | ATP + D-Glucose 1-phosphate + H+ → ADPglucose + Diphosphate | cytosol | 2.7.7.27 | WP_090285584.1 or WP_090288511.1 | -
Glycogen synthase (ADPGlc) | ADPglucose → ADP + Glycogen + H+ | cytosol | 2.4.1.21 | WP_090283508.1 or WP_090285134.1 | -

Subsystem: Glycolysis / Gluconeogenesis